L-lysine biosynthesis via DAP pathway in Vibrio agarilyticus

Class: Amino-acid biosynthesis. Proteins placed by automatic annotation (unreviewed entries).

Sub-pathway: (S)-tetrahydrodipicolinate from L-aspartate
Step 1 of 4: aspartate kinase (EC 2.7.2.4). Genes: lysC (HGP28_17140, A0A7X8TTL5), HGP28_07885 (A0A7X8YGM1)
  L-aspartate + ATP = 4-phospho-L-aspartate + ADP [RHEA:23776]
Step 1 of 4: aspartate kinase (EC 2.7.2.4); homoserine dehydrogenase (EC 1.1.1.3). Genes: HGP28_11395 (A0A7X8YHH2)
  L-aspartate + ATP = 4-phospho-L-aspartate + ADP [RHEA:23776]
  L-homoserine + NAD(+) = L-aspartate 4-semialdehyde + NADH + H(+) [RHEA:15757]
  L-homoserine + NADP(+) = L-aspartate 4-semialdehyde + NADPH + H(+) [RHEA:15761]
Step 1 of 4: aspartate kinase (EC 2.7.2.4); homoserine dehydrogenase (EC 1.1.1.3). Genes: thrA (HGP28_05075, A0A7X8TQA8)
  L-aspartate + ATP = 4-phospho-L-aspartate + ADP [RHEA:23776]
  L-homoserine + NADP(+) = L-aspartate 4-semialdehyde + NADPH + H(+) [RHEA:15761]
  L-homoserine + NAD(+) = L-aspartate 4-semialdehyde + NADH + H(+) [RHEA:15757]
Step 2 of 4: aspartate-semialdehyde dehydrogenase (EC 1.2.1.11). Genes: asd (HGP28_10290, A0A7X8TR02), asd (HGP28_16675, A0A7X8TUG5)
  L-aspartate 4-semialdehyde + phosphate + NADP(+) = 4-phospho-L-aspartate + NADPH + H(+) [RHEA:24284]
Step 3 of 4: 4-hydroxy-tetrahydrodipicolinate synthase (EC 4.3.3.7). Genes: dapA (HGP28_09895, A0A7X8TRB8)
  L-aspartate 4-semialdehyde + pyruvate = (2S,4S)-4-hydroxy-2,3,4,5-tetrahydrodipicolinate + H2O + H(+) [RHEA:34171]
Step 4 of 4: 4-hydroxy-tetrahydrodipicolinate reductase (EC 1.17.1.8). Genes: dapB (HGP28_05170, A0A7X8TPJ3)
  (S)-2,3,4,5-tetrahydrodipicolinate + NADP(+) + H2O = (2S,4S)-4-hydroxy-2,3,4,5-tetrahydrodipicolinate + NADPH + H(+) [RHEA:35331]
  (S)-2,3,4,5-tetrahydrodipicolinate + NAD(+) + H2O = (2S,4S)-4-hydroxy-2,3,4,5-tetrahydrodipicolinate + NADH + H(+) [RHEA:35323]

Sub-pathway: LL-2,6-diaminopimelate from (S)-tetrahydrodipicolinate (succinylase route)
Step 1 of 3: 2,3,4,5-tetrahydropyridine-2,6-dicarboxylate N-succinyltransferase (EC 2.3.1.117). Genes: dapD (HGP28_09375, A0A7X8TQQ2)
  (S)-2,3,4,5-tetrahydrodipicolinate + succinyl-CoA + H2O = (S)-2-succinylamino-6-oxoheptanedioate + CoA [RHEA:17325]
Step 3 of 3: succinyl-diaminopimelate desuccinylase (EC 3.5.1.18). Genes: dapE (HGP28_09940, A0A7X8YH43)
  N-succinyl-(2S,6S)-2,6-diaminopimelate + H2O = (2S,6S)-2,6-diaminopimelate + succinate [RHEA:22608]

Sub-pathway: DL-2,6-diaminopimelate from LL-2,6-diaminopimelate
Step 1 of 1: diaminopimelate epimerase (EC 5.1.1.7). Genes: dapF (HGP28_12195, A0A7X8TRT5)
  (2S,6S)-2,6-diaminopimelate = meso-2,6-diaminopimelate [RHEA:15393]

Sub-pathway: L-lysine from DL-2,6-diaminopimelate
Step 1 of 1: diaminopimelate decarboxylase (EC 4.1.1.20). Genes: lysA (HGP28_12200, A0A7X8TRX5)
  meso-2,6-diaminopimelate + H(+) = L-lysine + CO2 [RHEA:15101]
